A KEGG organism pathway
Organism: Gloeophyllum trabeum (Eukaryotes > Fungi > Basidiomycetes > Agaricomycetes)
The steps and any description are KEGG's general ones. This genome's genes are matched to them by orthology.

## Reaction sequence 1 (genes listed for only part of it)
1) GTP => 2,5-Diamino-6-(5-phospho-D-ribosylamino)pyrimidin-4(3H)-one. GTP + 4 H2O <=> Formate + 2,5-Diamino-6-(5-phospho-D-ribosylamino)pyrimidin-4(3H)-one + 2 Orthophosphate (R00425, EC 3.5.4.25). Catalysed by GTP cyclohydrolase II: GLOTRDRAFT_109550.
2) 2,5-Diamino-6-(5-phospho-D-ribosylamino)pyrimidin-4(3H)-one => 2,5-Diamino-6-(5-phospho-D-ribitylamino)pyrimidin-4(3H)-one. 2,5-Diamino-6-(5-phospho-D-ribosylamino)pyrimidin-4(3H)-one + NADH + H+ <=> 2,5-Diamino-6-(5-phospho-D-ribitylamino)pyrimidin-4(3H)-one + NAD+ (R09375, EC 1.1.1.302). Catalysed by 2,5-diamino-6-(ribosylamino)-4(3H)-pyrimidinone 5'-phosphate reductase: GLOTRDRAFT_67757. Alternatively: 2,5-Diamino-6-(5-phospho-D-ribosylamino)pyrimidin-4(3H)-one + NADPH + H+ <=> 2,5-Diamino-6-(5-phospho-D-ribitylamino)pyrimidin-4(3H)-one + NADP+ (R09376, EC 1.1.1.302). Catalysed by 2,5-diamino-6-(ribosylamino)-4(3H)-pyrimidinone 5'-phosphate reductase: GLOTRDRAFT_67757.
3) 2,5-Diamino-6-(5-phospho-D-ribitylamino)pyrimidin-4(3H)-one => 5-Amino-6-(5'-phospho-D-ribitylamino)uracil. Reaction R09377. No gene is listed for this step.
4) 5-Amino-6-(5'-phospho-D-ribitylamino)uracil => 5-Amino-6-(1-D-ribitylamino)uracil. Reaction R07280. No gene is listed for this step.
5) New starting compound: D-Ribulose 5-phosphate => L-3,4-Dihydroxybutan-2-one 4-phosphate. D-Ribulose 5-phosphate <=> L-3,4-Dihydroxybutan-2-one 4-phosphate + Formate (R07281, EC 4.1.99.12). Catalysed by 3,4-dihydroxy 2-butanone 4-phosphate synthase: GLOTRDRAFT_39786.
6) 5-Amino-6-(1-D-ribitylamino)uracil + L-3,4-Dihydroxybutan-2-one 4-phosphate => 6,7-Dimethyl-8-(D-ribityl)lumazine. 5-Amino-6-(1-D-ribitylamino)uracil + L-3,4-Dihydroxybutan-2-one 4-phosphate <=> 6,7-Dimethyl-8-(D-ribityl)lumazine + 2 H2O + Orthophosphate (R04457, EC 2.5.1.78). Catalysed by 6,7-dimethyl-8-ribityllumazine synthase: GLOTRDRAFT_109956.
7) 6,7-Dimethyl-8-(D-ribityl)lumazine => Riboflavin. 2 6,7-Dimethyl-8-(D-ribityl)lumazine <=> Riboflavin + 5-Amino-6-(1-D-ribitylamino)uracil (R00066, EC 2.5.1.9). Catalysed by riboflavin synthase: GLOTRDRAFT_124202.
8) Riboflavin => FMN. ATP + Riboflavin <=> ADP + FMN (R00549, EC 2.7.1.26). Catalysed by riboflavin kinase: GLOTRDRAFT_109765.
9) FMN => FAD. ATP + FMN <=> Diphosphate + FAD (R00161, EC 2.7.7.2). Catalysed by FAD synthetase: GLOTRDRAFT_80947.

## Further reactions
* FMN => Riboflavin. FMN + H2O <=> Riboflavin + Orthophosphate (R00548, EC 3.1.3.2). Catalysed by acid phosphatase: GLOTRDRAFT_106958, GLOTRDRAFT_77615, GLOTRDRAFT_79745; low molecular weight phosphotyrosine protein phosphatase: GLOTRDRAFT_32729.
* Dimethylallyl diphosphate => Dimethylallyl phosphate. Dimethylallyl diphosphate + H2O <=> Dimethylallyl phosphate + Orthophosphate (R12896, EC 3.6.1.-). Catalysed by ADP-ribose diphosphatase: GLOTRDRAFT_114924.

Name of this pathway: Riboflavin metabolism - Gloeophyllum trabeum
KEGG pathway gtr00740
Class: Metabolism > Metabolism of cofactors and vitamins
